Alienimonas californiensis CA12

Carbohydrate-active enzymes of this genome, by CAZy family (locus or protein name [GenBank protein]).
Taxonomy ID: 2527989
Lineage: cellular organisms; Bacteria; Pseudomonadati; PVC group; Planctomycetota; Planctomycetia; Planctomycetales; Planctomycetaceae; Alienimonas
Glycoside Hydrolases (GH) in 32 proteins; GlycosylTransferases (GT) in 73 proteins; Polysaccharide Lyases (PL) in 6 proteins; Carbohydrate Esterases (CE) in 11 proteins; Carbohydrate-Binding Modules (CBM) in 5 proteins

GH2
  CA12_17360 (CbgA) [QDT15651.1]
  CA12_13170 (LacZ) [QDT15234.1]
GH5
  CA12_01410 (CelH) [QDT14073.1]
  CA12_02140 (CelA) [QDT14146.1]
GH10
  CA12_37070 [QDT17579.1]
GH13
  CA12_26250 (GtfA) [QDT16520.1]
GH16
  CA12_07630 (GlcA) [QDT14685.1]
GH33
  CA12_09380 (NanB) [QDT14858.1]
  CA12_04780 (NanA) [QDT14405.1]
  CA12_42330 [QDT18094.1]
  CA12_23190 (AmpC) [QDT16219.1]
GH39
  CA12_25520 [QDT16449.1]
GH43
  CA12_20090 (Xyla_2) [QDT15911.1]
GH57
  CA12_01120 [QDT14044.1]
  CA12_05620 (AmyA) [QDT14488.1]
GH62
  CA12_05760 (XynC) [QDT14502.1]
GH63
  CA12_09260 (YgjK) [QDT14846.1]
GH130
  CA12_38450 [QDT17714.1]
  CA12_38460 [QDT17715.1]
GH140
  CA12_00540 [QDT13986.1]
GH174
  CA12_04840 [QDT14411.1]
GH177
  CA12_33690 [QDT17255.1]
  CA12_08000 (IdhA) [QDT14722.1]
GH186
  CA12_04110 (MdoG) [QDT14339.1]
GH195
  CA12_04770 [QDT14404.1]
GHnc
  CA12_10500 [QDT14970.1]
  CA12_22420 [QDT16144.1]
  CA12_04610 [QDT14388.1]
  CA12_12340 [QDT15153.1]
  CA12_25440 [QDT16442.1]
GT2
  CA12_17970 (CrtQ) [QDT15707.1]
  CA12_33110 (Epse_6) [QDT17199.1]
  CA12_32850 (Kfoc_4) [QDT17173.1]
  CA12_18110 (Kfoc_3) [QDT15720.1]
  CA12_02480 (Epsh_2) [QDT14180.1]
  CA12_32480 [QDT17136.1]
  CA12_02470 (Epsh_1) [QDT14179.1]
  CA12_38890 (Epsh_4) [QDT17757.1]
  CA12_02050 (Kfoc_1) [QDT14137.1]
  CA12_02520 (Kfoc_2) [QDT14184.1]
  CA12_22460 [QDT16148.1]
  CA12_33120 [QDT17200.1]
  CA12_02450 (Epse_1) [QDT14177.1]
  CA12_40890 [QDT17951.1]
  CA12_41430 (PglI) [QDT18005.1]
  CA12_02440 (WfaP) [QDT14176.1]
  CA12_02500 (Epsh_3) [QDT14182.1]
  CA12_21560 [QDT16058.1]
  CA12_22270 [QDT16129.1]
  CA12_02530 (Epse_2) [QDT14185.1]
  CA12_04130 (MdoH) [QDT14341.1]
  CA12_18130 (HyaD) [QDT15722.1]
  CA12_37960 (ArnC) [QDT17666.1]
  CA12_38860 [QDT17754.1]
GT2+GT7
  CA12_03100 [QDT14241.1]
GT4
  CA12_26230 [QDT16518.1]
  CA12_15700 (Epsf_2) [QDT15485.1]
  CA12_15340 (Epsd_2) [QDT15449.1]
  CA12_15710 (Msha_3) [QDT15486.1]
  CA12_02420 (Pimb_1) [QDT14174.1]
  CA12_11780 (Cotsa_1) [QDT15097.1]
  CA12_15780 (Msha_4) [QDT15493.1]
  CA12_38560 (Kane_4) [QDT17724.1]
  CA12_02580 (Msha_1) [QDT14190.1]
  CA12_34790 (Pglh_2) [QDT17358.1]
  CA12_16290 (TuaC) [QDT15544.1]
  CA12_15750 [QDT15490.1]
  CA12_17730 [QDT15683.1]
  CA12_07760 [QDT14698.1]
  CA12_06370 [QDT14562.1]
  CA12_18170 (Msha_5) [QDT15726.1]
  CA12_22710 (RfaG) [QDT16173.1]
  CA12_02510 (Pimb_3) [QDT14183.1]
  CA12_15790 (Pimb_4) [QDT15494.1]
  CA12_02020 (Glga_2) [QDT14134.1]
  CA12_16100 (Mfpsa_3) [QDT15525.1]
  CA12_32630 (Pglh_1) [QDT17151.1]
  CA12_02490 (Pimb_2) [QDT14181.1]
  CA12_15650 (Mfpsa_2) [QDT15480.1]
  CA12_15770 (Kane_3) [QDT15492.1]
  CA12_18160 [QDT15725.1]
  CA12_15640 (Msha_2) [QDT15479.1]
  CA12_38800 (Cotsa_2) [QDT17748.1]
  CA12_02280 (Kane_1) [QDT14160.1]
  CA12_04630 (Mfpsa_1) [QDT14390.1]
  CA12_18120 (Pimb_5) [QDT15721.1]
  CA12_15680 (Kane_2) [QDT15483.1]
  CA12_02320 (Epsd_1) [QDT14164.1]
GT5
  CA12_01130 (Glga_1) [QDT14045.1]
GT9
  CA12_34680 (RfaC) [QDT17347.1]
GT19
  CA12_13550 [QDT15272.1]
GT26
  CA12_38850 (TagA) [QDT17753.1]
  CA12_02030 (WecG) [QDT14135.1]
GT28
  CA12_21740 (MurG) [QDT16076.1]
GT30
  CA12_42150 (WaaA) [QDT18076.1]
GT81
  CA12_26190 (GpgS) [QDT16514.1]
GT119
  CA12_32360 (MrdB) [QDT17124.1]
  CA12_21730 (FtsW) [QDT16075.1]
GTnc
  CA12_38970 [QDT17765.1]
  CA12_03110 [QDT14242.1]
  CA12_16390 [QDT15554.1]
  CA12_13010 [QDT15219.1]
PL7
  CA12_40790 (AlyA) [QDT17941.1]
PL9
  CA12_26040 [QDT16500.1]
PL10
  CA12_39100 [QDT17777.1]
  CA12_10350 [QDT14955.1]
PL11
  CA12_43540 (YesW) [QDT18213.1]
PLnc
  CA12_04030 [QDT14331.1]
CE9
  CA12_30230 (Naga_1) (fragment) [QDT16914.1]
CE11
  CA12_36200 (LpxC) [QDT17494.1]
CE12
  CA12_16000 (RhgT) [QDT15515.1]
CE14
  CA12_40420 (Mca_2) [QDT17905.1]
  CA12_20510 (MshB) [QDT15953.1]
CE15
  CA12_30770 [QDT16967.1]
  CA12_30790 [QDT16969.1]
  CA12_30760 [QDT16966.1]
CE20
  CA12_07610 [QDT14683.1]
  CA12_10140 [QDT14934.1]
CEnc
  CA12_09690 (Axe1-6A) [QDT14889.1]
CBM38+GH32
  CA12_40840 (SacC) [QDT17946.1]
CBM48+GH13
  CA12_43260 (GlgB) [QDT18185.1]
CBM50
  CA12_43270 [QDT18186.1]
CBM50+CBM50
  CA12_32660 [QDT17154.1]
CBM51
  CA12_37780 [QDT17648.1]